ammonia assimilation cycle I

Organism: Helianthus annuus
Source: SunflowerCyc enzyme list, placed on PMN pathways by enzyme name (computationally predicted pathway/genome database)

Identifier: PWY-6963
Synonyms: GS/GOGAT pathway
Pathway class: Ammonia Assimilation
Part of: superpathway of ammonia assimilation (plants)
Sub-pathways: L-glutamine biosynthesis I; L-glutamate biosynthesis IV
Evidence in the reference record: computational

Summary (from the reference record of this pathway):
The primary nitrogen assimilation routes in photosynthetic eukaryotes and prokaryotes are nitrogen fixation, nitrate assimilation, and ammonia assimilation. Ammonia is liberated by photorespiration, protein and amino acid metabolism, and the breakdown of nitrogen transport compounds. The rate of ammonia generation during photorespiration is about 10 times the rate of nitrate assimilation. The ammonia released from photorespiration is immediately re-assimilated via the ammonia assimilation cycle. The net result of this cycle is the conversion of one molecule of ammonia to one molecule of glutamate at the expense of one ATP molecule. The pathway includes two steps catalyzed by glutamine synthetase (GS) and glutamate synthase (also known as glutamine oxoglutarate aminotansferase or GOGAT), and thus is often referred to as the GS/GOGAT pathway. Two types of GOGAT are known in photosynthetic organisms - NADH-dependent, and ferredoxin-dependent. NADH-GOGAT is found in the nucleus of vascular plants, fungi, and diatoms. The ferredoxin-dependent enzyme is only found in Cyanobacteria and photosynthetic eukaryotes (see ammonia assimilation cycle II). An NADPH-dependent version of GOGAT is found in non-photosynthetic bacteria and archaea (see ammonia assimilation cycle III).

Reaction steps:
[L-glutamine biosynthesis I]
1. ammonium + L-glutamate + ATP => H+ + L-glutamine + ADP + phosphate (EC 6.3.1.2; GLUTAMINESYN-RXN)
   enzyme: glutamine synthetase, encoded by HanXRQChr16g0511561, HanXRQChr16g0532801, HanXRQChr16g0507211, HanXRQChr16g0507201, HanXRQChr16g0521691, HanXRQChr07g0191891, HanXRQChr07g0191821, HanXRQChr05g0144541, HanXRQChr05g0161531, HanXRQChr13g0406231, HanXRQChr13g0402821, HanXRQChr12g0359481, HanXRQChr14g0444781, HanXRQChr14g0444601, HanXRQChr03g0088181, HanXRQChr15g0482901, HanXRQChr11g0353431, HanXRQChr10g0310191
[L-glutamate biosynthesis IV]
2. L-glutamine + 2-oxoglutarate + NADH + H+ => 2 L-glutamate + NAD+ (EC 1.4.1.14; GLUTAMATE-SYNTHASE-NADH-RXN)
   enzyme: glutamate synthase, encoded by HanXRQChr16g0530321, HanXRQChr09g0253001, HanXRQChr15g0493171

Genes (21): HanXRQChr16g0511561, HanXRQChr16g0532801, HanXRQChr16g0507211, HanXRQChr16g0507201, HanXRQChr16g0521691, HanXRQChr07g0191891, HanXRQChr07g0191821, HanXRQChr05g0144541, HanXRQChr05g0161531, HanXRQChr13g0406231, HanXRQChr13g0402821, HanXRQChr12g0359481, HanXRQChr14g0444781, HanXRQChr14g0444601, HanXRQChr03g0088181, HanXRQChr15g0482901, HanXRQChr11g0353431, HanXRQChr10g0310191, HanXRQChr16g0530321, HanXRQChr09g0253001, HanXRQChr15g0493171
